Proline degradation in Poseidonibacter parvus LPB0137

Genome GCF_001956695.1 (Campylobacterota); 2 of 2 orthologous groups present.

- AdhE, Succinate-semialdehyde dehydrogenase (COG1012; EC 1.2.1.16): LPB137_RS02115 (WP_076083771.1, 527 aa), LPB137_RS02210 (WP_076083812.1, 1189 aa), LPB137_RS02750 (WP_076084084.1, 498 aa), LPB137_RS07250 (WP_076086389.1, 539 aa), LPB137_RS13770 (WP_076089050.1, 463 aa)
  (1) succinate semialdehyde + NADP(+) + H2O = succinate + NADPH + 2 H(+). (2) succinate semialdehyde + NAD(+) + H2O = succinate + NADH + 2 H(+)
- PutA, Proline dehydrogenase (COG0506; EC 1.5.5.2): LPB137_RS02210 (WP_076083812.1, 1189 aa)
  L-proline + a quinone = (S)-1-pyrroline-5-carboxylate + a quinol + H(+)
